protein N-glycosylation initial phase (eukaryotic)

Organism: Calotropis gigantea
Source: CgiganteaCyc enzyme list, placed on PMN pathways by enzyme name (computationally predicted pathway/genome database)

Steps:
1. a dolichyl phosphate + UDP-N-acetyl-α-D-glucosamine => N-acetyl-α-D-glucosaminyl-diphosphodolichol + UMP (EC 2.7.8.15; 2.7.8.15-RXN)
   no enzyme is linked to this step in the database
2. N-acetyl-α-D-glucosaminyl-diphosphodolichol + UDP-N-acetyl-α-D-glucosamine => N-acetyl-β-D-glucosaminyl-(1→4)-N-acetyl-α-D-glucosaminyl-diphosphodolichol + H+ + UDP (EC 2.4.1.141; 2.4.1.141-RXN)
   enzyme: N-acetylglucosaminyldiphosphodolichol N-acetylglucosaminyltransferase, encoded by CAL_G011376
3. N-acetyl-β-D-glucosaminyl-(1→4)-N-acetyl-α-D-glucosaminyl-diphosphodolichol + GDP-α-D-mannose => β-D-Man-(1→4)-β-D-GlcNAc-(1→4)-α-D-GlcNAc-diphosphodolichol + H+ + GDP (EC 2.4.1.142; 2.4.1.142-RXN)
   enzyme: chitobiosyldiphosphodolichol beta-mannosyltransferase, encoded by CAL_G006556
4. β-D-Man-(1→4)-β-D-GlcNAc-(1→4)-α-D-GlcNAc-diphosphodolichol + GDP-α-D-mannose => α-D-Man-(1→3)-β-D-Man-(1→4)-β-D-GlcNAc-(1→4)-α-D-GlcNAc-diphosphodolichol + H+ + GDP (EC 2.4.1.132; RXN-5462)
   enzyme: GDP-Man:Man1GlcNAc2-PP-dolichol alpha-1,3-mannosyltransferase, encoded by CAL_G009786
5. α-D-Man-(1→3)-β-D-Man-(1→4)-β-D-GlcNAc-(1→4)-α-D-GlcNAc-diphosphodolichol + GDP-α-D-mannose => α-D-Man-(1→3)-[α-D-Man-(1→6)]-α-D-Man-(1→4)-β-D-GlcNAc-(1→4)-α-D-GlcNAc-diphosphodolichol + H+ + GDP (EC 2.4.1.257; RXN-5463)
   enzyme: GDP-Man:Man2GlcNAc2-PP-dolichol alpha-1,6-mannosyltransferase, encoded by CAL_G009786
6. α-D-Man-(1→3)-[α-D-Man-(1→6)]-α-D-Man-(1→4)-β-D-GlcNAc-(1→4)-α-D-GlcNAc-diphosphodolichol + 2 GDP-α-D-mannose => α-D-Man-(1→2)-α-D-Man-(1→2)-α-D-Man-(1→3)-[α-D-Man-(1→6)]-β-D-Man-(1→4)-β-D-GlcNAc-(1→4)-α-D-GlcNAc-diphosphodolichol + 2 GDP + 2 H+ (EC 2.4.1.131; RXN-5464)
   enzyme: DP-Man:Man3GlcNAc2-PP-dolichol alpha-1,2-mannosyltransferase, encoded by CAL_G002541
7. α-D-Man-(1→2)-α-D-Man-(1→2)-α-D-Man-(1→3)-[α-D-Man-(1→6)]-β-D-Man-(1→4)-β-D-GlcNAc-(1→4)-α-D-GlcNAc-diphosphodolichol [in] => α-D-Man-(1→2)-α-D-Man-(1→2)-α-D-Man-(1→3)-[α-D-Man-(1→6)]-β-D-Man-(1→4)-β-D-GlcNAc-(1→4)-α-D-GlcNAc-diphosphodolichol [out] (RXN-16592)
   no enzyme is linked to this step in the database
8. GDP-α-D-mannose + a dolichyl phosphate => a dolichyl β-D-mannosyl phosphate + GDP (EC 2.4.1.83; 2.4.1.83-RXN)
   no enzyme is linked to this step in the database
9. a dolichyl β-D-mannosyl phosphate [in] => a dolichyl β-D-mannosyl phosphate [out] (RXN-16594)
   no enzyme is linked to this step in the database
10. α-D-Man-(1→2)-α-D-Man-(1→2)-α-D-Man-(1→3)-[α-D-Man-(1→6)]-β-D-Man-(1→4)-β-D-GlcNAc-(1→4)-α-D-GlcNAc-diphosphodolichol + a dolichyl β-D-mannosyl phosphate => α-D-Man-(1→2)-α-D-Man-(1→2)-α-D-Man-(1→3)-[α-D-Man-(1→3)-α-D-Man-(1→6)]-β-D-Man-(1→4)-β-D-GlcNAc-(1→4)-α-D-GlcNAc-diphosphodolichol + a dolichyl phosphate + H+ (EC 2.4.1.258; RXN-5466)
   enzyme: dolichyl-P-Man:Man5GlcNAc2-PP-dolichol alpha-1,3-mannosyltransferase, encoded by CAL_G004609
   follows step 7
11. α-D-Man-(1→2)-α-D-Man-(1→2)-α-D-Man-(1→3)-[α-D-Man-(1→3)-α-D-Man-(1→6)]-β-D-Man-(1→4)-β-D-GlcNAc-(1→4)-α-D-GlcNAc-diphosphodolichol + a dolichyl β-D-mannosyl phosphate => α-D-Man-(1→2)-α-D-Man-(1→2)-α-D-Man-(1→3)-[α-D-Man-(1→2)-α-D-Man-(1→3)-α-D-Man-(1→6)]-β-D-Man-(1→4)-β-D-GlcNAc-(1→4)-α-D-GlcNAc-diphosphodolichol + a dolichyl phosphate + H+ (EC 2.4.1.259; RXN-5467)
   enzyme: (mannosyl)6-(N-acetylglucosaminyl)2-diphosphodolichol:dolichyl beta-D-mannosyl phosphate mannosyl transferase, encoded by CAL_G009323, CAL_G017538
12. α-D-Man-(1→2)-α-D-Man-(1→2)-α-D-Man-(1→3)-[α-D-Man-(1→2)-α-D-Man-(1→3)-α-D-Man-(1→6)]-β-D-Man-(1→4)-β-D-GlcNAc-(1→4)-α-D-GlcNAc-diphosphodolichol + a dolichyl β-D-mannosyl phosphate => α-D-Man-a-(1→2)-α-D-Man-(1→2)-α-D-Man-(1→3)-[α-D-Man-(1→2)-α-D-Man-(1→3)-[α-D-Man-(1→6)]-α-D-Man-(1→6)]-β-D-Man-(1→4)-β-D-GlcNAc-(1→4)-α-D-GlcNAc-diphosphodolichol + a dolichyl phosphate + H+ (EC 2.4.1.260; RXN-5468)
   enzyme: dolichyl-P-Man:Man7GlcNAc2-PP-dolichol alpha-1,6-mannosyltransferase, encoded by CAL_G006483
13. α-D-Man-a-(1→2)-α-D-Man-(1→2)-α-D-Man-(1→3)-[α-D-Man-(1→2)-α-D-Man-(1→3)-[α-D-Man-(1→6)]-α-D-Man-(1→6)]-β-D-Man-(1→4)-β-D-GlcNAc-(1→4)-α-D-GlcNAc-diphosphodolichol + a dolichyl β-D-mannosyl phosphate => α-D-Man-(1→2)-α-D-Man-(1→2)-α-D-Man-(1→3)-[α-D-Man-(1→2)-α-D-Man-(1→3)-[α-D-Man-(1→2)-α-D-Man-(1→6)]-α-D-Man-(1→6)]-β-D-Man-(1→4)-β-D-GlcNAc-(1→4)-α-D-GlcNAc-diphosphodolichol + a dolichyl phosphate + H+ (EC 2.4.1.261; RXN-5469)
   enzyme: (mannosyl)8-(N-acetylglucosaminyl)2-diphosphodolichol:dolichyl beta-D-mannosyl phosphate mannosyl transferase, encoded by CAL_G009323, CAL_G017538
14. a dolichyl phosphate + UDP-α-D-glucose => a dolichyl β-D-glucosyl phosphate + UDP (EC 2.4.1.117; 2.4.1.117-RXN)
   enzyme: UDP-glucose:dolichyl-phosphate glucosyltransferase, encoded by CAL_G003009
15. a dolichyl β-D-glucosyl phosphate [in] => a dolichyl β-D-glucosyl phosphate [out] (RXN-16593)
   no enzyme is linked to this step in the database
16. α-D-Man-(1→2)-α-D-Man-(1→2)-α-D-Man-(1→3)-[α-D-Man-(1→2)-α-D-Man-(1→3)-[α-D-Man-(1→2)-α-D-Man-(1→6)]-α-D-Man-(1→6)]-β-D-Man-(1→4)-β-D-GlcNAc-(1→4)-α-D-GlcNAc-diphosphodolichol + a dolichyl β-D-glucosyl phosphate => α-D-Glc-(1→3)-α-D-Man-(1→2)-α-D-Man-(1→2)-α-D-Man-(1→3)-[α-D-Man-(1→2)-α-D-Man-(1→3)-[α-D-Man-(1→2)-α-D-Man-(1→6)]-α-D-Man-(1→6)]-β-D-Man-(1→4)-β-D-GlcNAc-(1→4)-α-D-GlcNAc-diphosphodolichol + a dolichyl phosphate + H+ (EC 2.4.1.267; RXN-5470)
   enzyme: (mannosyl)9-(N-acetylglucosaminyl)2-diphosphodolichol glucosyltransferase, encoded by CAL_G005877
   follows step 13
17. α-D-Glc-(1→3)-α-D-Man-(1→2)-α-D-Man-(1→2)-α-D-Man-(1→3)-[α-D-Man-(1→2)-α-D-Man-(1→3)-[α-D-Man-(1→2)-α-D-Man-(1→6)]-α-D-Man-(1→6)]-β-D-Man-(1→4)-β-D-GlcNAc-(1→4)-α-D-GlcNAc-diphosphodolichol + a dolichyl β-D-glucosyl phosphate => α-D-Glc-(1→3)-α-D-Glc-(1→3)-α-D-Man-(1→2)-α-D-Man-(1→2)-α-D-Man-(1→3)-[α-D-Man-(1→2)-α-D-Man-(1→3)-[α-D-Man-(1→2)-α-D-Man-(1→6)]-α-D-Man-(1→6)]-β-D-Man-(1→4)-β-D-GlcNAc-(1→4)-α-D-GlcNAc-diphosphodolichol + a dolichyl phosphate + H+ (EC 2.4.1.265; RXN-5471)
   no enzyme is linked to this step in the database
18. α-D-Glc-(1→3)-α-D-Glc-(1→3)-α-D-Man-(1→2)-α-D-Man-(1→2)-α-D-Man-(1→3)-[α-D-Man-(1→2)-α-D-Man-(1→3)-[α-D-Man-(1→2)-α-D-Man-(1→6)]-α-D-Man-(1→6)]-β-D-Man-(1→4)-β-D-GlcNAc-(1→4)-α-D-GlcNAc-diphosphodolichol + a dolichyl β-D-glucosyl phosphate => α-D-Glc-(1→2)-α-D-Glc-(1→3)-α-D-Glc-(1→3)-α-D-Man-(1→2)-α-D-Man-(1→2)-α-D-Man-(1→3)-[α-D-Man-(1→2)-α-D-Man-(1→3)-[α-D-Man-(1→2)-α-D-Man-(1→6)]-α-D-Man-(1→6)]-β-D-Man-(1→4)-β-D-GlcNAc-(1→4)-α-D-GlcNAc-diphosphodolichol + a dolichyl phosphate + H+ (EC 2.4.1.256; RXN-5472)
   enzyme: dolichyl-P-Glc:Glc2Man9GlcNAc2-PP-dolichol alpha-1,2-glucosyltransferase, encoded by CAL_G000295
19. α-D-Glc-(1→2)-α-D-Glc-(1→3)-α-D-Glc-(1→3)-α-D-Man-(1→2)-α-D-Man-(1→2)-α-D-Man-(1→3)-[α-D-Man-(1→2)-α-D-Man-(1→3)-[α-D-Man-(1→2)-α-D-Man-(1→6)]-α-D-Man-(1→6)]-β-D-Man-(1→4)-β-D-GlcNAc-(1→4)-α-D-GlcNAc-diphosphodolichol + a [protein]-L-asparagine => a dolichyl diphosphate + Glc3Man9(GlcNAc)2-[protein] [in] + H+ [in] (EC 2.4.99.18; 2.4.1.119-RXN)
   no enzyme is linked to this step in the database

Genes (11): CAL_G011376, CAL_G006556, CAL_G009786, CAL_G002541, CAL_G004609, CAL_G009323, CAL_G017538, CAL_G006483, CAL_G003009, CAL_G005877, CAL_G000295

Identifier: MANNOSYL-CHITO-DOLICHOL-BIOSYNTHESIS
Synonyms: mannosyl-chito-dolichol biosynthesis; eukaryotic N-linked glycosylation initial steps; dolichyl-diphosphooligosaccharide biosynthesis and attachment
Pathway class: Oligosaccharide Biosynthesis; Protein Glycosylation
Linked pathways: Glc3Man9(GlcNAc)2-[protein] -> protein N-glycosylation (yeast) processing in the ER; UDP-α-D-glucose -> UDP-α-D-glucose biosynthesis I; GDP-α-D-mannose -> GDP-mannose biosynthesis; a dolichyl phosphate -> dolichol and dolichyl phosphate biosynthesis
Evidence in the reference record: experimental
References: PMID 11278778, 10336995, 9878760, 16100113, 15615718, 8472892, 3896128

Summary (from the reference record of this pathway):
General Information: Eukaryotes synthesize asparagine-linked glycans using the lipid-linked precursor, dolichyl-diphosphooligosaccharide. Animals, plants, most fungi, Dictyostelium discoideum (slime mold), and Euglena gracilis use this tetradecasaccharide (14-sugar) precursor, although other protists glycosylate the precursor differently [PMID 15665075, 6088086]. The pathway for N-glycosylation is highly conserved. There is sequence similarity between some of the eukaryotic glycosyltransferases and bacterial transferases involved in murein and lipopolysaccharide biosynthesis. In addition, an N-linked protein glycosylation pathway similar to eukaryotes is found in the archaea (reviewed in [PMID 9878760]). The biosynthetic pathway for this lipid-linked precursor begins with the phosphorylation of dolichol, followed by stepwise addition of sugar residues to form the product dolichyl-diphosphooligosaccharide. This pathway is of particular interest in humans, because defects in the glycosyltransferases involved lead to congenital disorders of glycosylation. The genetic analysis of this pathway in a model organism, the budding yeast Saccharomyces cerevisiae, has helped to elucidate the molecular basis of these disorders (reviewed in [PMID 11306275]). Note that in plants, little information is known concerning the biosynthesis of dolichols [PMID 15336563]. Dolichyl phosphate is the essential carrier lipid for glycosyl residues. Each of the glycosyl residues is added by a specific glycosyltransferase, although not all have been defined [PMID 10517826]. Reactions in this pathway without defined or putative enzymes are indicated as hypothetical. The substrate specificity of these enzymes results in a highly ordered assembly of glycosyl residues [PMID 10336995]. Very little information regarding this pathway is available for the species Arabidopsis thaliana.
